Organism: Thellungiella parvula
Source: PlantRegMap
Method: promoter scan with the factor's binding motif, no further support

Genes with the motif in their promoter (748):
Tp1g00160, Tp1g00480, Tp1g00500, Tp1g00530, Tp1g00600, Tp1g00810, Tp1g01210, Tp1g01450, Tp1g01460, Tp1g01890, Tp1g03080, Tp1g03860, Tp1g04080, Tp1g04120, Tp1g04300, Tp1g04410, Tp1g04720, Tp1g05100, Tp1g05160, Tp1g05500, Tp1g05510, Tp1g05960, Tp1g06960, Tp1g07750, Tp1g08030,
Tp1g08040, Tp1g08630, Tp1g09270, Tp1g09290, Tp1g09480, Tp1g09820, Tp1g09830, Tp1g09840, Tp1g10480, Tp1g10490, Tp1g10550, Tp1g11130, Tp1g11810, Tp1g12330, Tp1g12510, Tp1g12830, Tp1g12960, Tp1g12970, Tp1g13020, Tp1g13130, Tp1g13160, Tp1g13460, Tp1g13630, Tp1g13840, Tp1g13970,
Tp1g14470, Tp1g14610, Tp1g14790, Tp1g14860, Tp1g14940, Tp1g14950, Tp1g14990, Tp1g15010, Tp1g15020, Tp1g15100, Tp1g15150, Tp1g15320, Tp1g15570, Tp1g15760, Tp1g16440, Tp1g17240, Tp1g17400, Tp1g17700, Tp1g17870, Tp1g18290, Tp1g18320, Tp1g18420, Tp1g18460, Tp1g18770, Tp1g18780,
Tp1g19110, Tp1g19660, Tp1g20200, Tp1g21190, Tp1g21450, Tp1g21510, Tp1g22080, Tp1g22880, Tp1g22950, Tp1g23410, Tp1g23440, Tp1g23450, Tp1g23500, Tp1g23580, Tp1g23840, Tp1g23980, Tp1g24450, Tp1g24650, Tp1g24690, Tp1g24700, Tp1g24920, Tp1g25200, Tp1g25250, Tp1g25330, Tp1g25340,
Tp1g26500, Tp1g26640, Tp1g27180, Tp1g27760, Tp1g28140, Tp1g28350, Tp1g28360, Tp1g29280, Tp1g29370, Tp1g29600, Tp1g30310, Tp1g31140, Tp1g31270, Tp1g31900, Tp1g32320, Tp1g32600, Tp1g32730, Tp1g32760, Tp1g33070, Tp1g33390, Tp1g33600, Tp1g33790, Tp1g34060, Tp1g34160, Tp1g34670,
Tp1g34850, Tp1g34900, Tp1g35130, Tp1g35180, Tp1g35470, Tp1g36610, Tp1g36620, Tp1g36770, Tp1g36880, Tp1g37650, Tp1g37700, Tp1g38580, Tp1g39050, Tp1g39110, Tp1g39130, Tp1g39770, Tp1g39860, Tp1g39990, Tp1g40010, Tp1g40070, Tp1g40840, Tp1g41180, Tp1g41700, Tp1g41720, Tp2g00120,
Tp2g00770, Tp2g00810, Tp2g00950, Tp2g01320, Tp2g01470, Tp2g02520, Tp2g02730, Tp2g02960, Tp2g03130, Tp2g04750, Tp2g05190, Tp2g05940, Tp2g06030, Tp2g06270, Tp2g06420, Tp2g06560, Tp2g06680, Tp2g06890, Tp2g07110, Tp2g07500, Tp2g07540, Tp2g08120, Tp2g08130, Tp2g08380, Tp2g08390,
Tp2g09000, Tp2g09350, Tp2g09620, Tp2g10550, Tp2g11010, Tp2g11900, Tp2g12040, Tp2g13180, Tp2g13400, Tp2g14030, Tp2g14240, Tp2g14530, Tp2g15090, Tp2g15100, Tp2g15200, Tp2g15460, Tp2g15610, Tp2g15700, Tp2g16140, Tp2g17730, Tp2g17990, Tp2g18620, Tp2g18650, Tp2g18660, Tp2g18700,
Tp2g18940, Tp2g18950, Tp2g19410, Tp2g19470, Tp2g19860, Tp2g19990, Tp2g20040, Tp2g20360, Tp2g20420, Tp2g21600, Tp2g22050, Tp2g22070, Tp2g22820, Tp2g22860, Tp2g23230, Tp2g23460, Tp2g23580, Tp2g23590, Tp2g23910, Tp2g23980, Tp2g24230, Tp2g24380, Tp2g24790, Tp2g24880, Tp2g25140,
Tp2g25390, Tp2g25490, Tp2g25620, Tp2g25870, Tp2g26110, Tp2g26920, Tp2g27070, Tp2g27430, Tp2g27550, Tp2g27610, Tp2g27780, Tp2g28610, Tp2g29340, Tp2g29830, Tp2g29950, Tp2g30410, Tp2g30420, Tp2g30610, Tp3g00340, Tp3g00400, Tp3g00640, Tp3g00780, Tp3g01380, Tp3g01610, Tp3g01800,
Tp3g01910, Tp3g02330, Tp3g02830, Tp3g03060, Tp3g03430, Tp3g03440, Tp3g04130, Tp3g04500, Tp3g04510, Tp3g04550, Tp3g05590, Tp3g05730, Tp3g06250, Tp3g06500, Tp3g06760, Tp3g06830, Tp3g06840, Tp3g06850, Tp3g06900, Tp3g07140, Tp3g07200, Tp3g07280, Tp3g07420, Tp3g07530, Tp3g07560,
Tp3g07750, Tp3g07900, Tp3g08060, Tp3g08070, Tp3g08630, Tp3g08690, Tp3g08810, Tp3g09110, Tp3g09720, Tp3g09960, Tp3g09990, Tp3g10610, Tp3g11060, Tp3g11430, Tp3g11740, Tp3g12410, Tp3g12440, Tp3g12480, Tp3g12490, Tp3g14060, Tp3g14080, Tp3g14210, Tp3g14540, Tp3g14830, Tp3g14870,
Tp3g14880, Tp3g14920, Tp3g14970, Tp3g15370, Tp3g15520, Tp3g15670, Tp3g15760, Tp3g16240, Tp3g16550, Tp3g16590, Tp3g16620, Tp3g16780, Tp3g17070, Tp3g17180, Tp3g18000, Tp3g18010, Tp3g18060, Tp3g18090, Tp3g18760, Tp3g18900, Tp3g19270, Tp3g19280, Tp3g19650, Tp3g19680, Tp3g20120,
Tp3g20330, Tp3g20660, Tp3g21340, Tp3g21850, Tp3g21980, Tp3g22290, Tp3g22550, Tp3g22920, Tp3g23040, Tp3g23060, Tp3g23150, Tp3g23730, Tp3g23960, Tp3g24260, Tp3g24290, Tp3g24440, Tp3g24610, Tp3g27080, Tp3g27920, Tp3g28780, Tp3g29160, Tp3g29240, Tp3g29590, Tp3g30120, Tp3g30180,
Tp3g30230, Tp3g30490, Tp3g30630, Tp3g30640, Tp3g31130, Tp3g31790, Tp3g32490, Tp3g32850, Tp3g33150, Tp3g33420, Tp3g33540, Tp3g33700, Tp4g00410, Tp4g00550, Tp4g00590, Tp4g01320, Tp4g01770, Tp4g02090, Tp4g03580, Tp4g03950, Tp4g04100, Tp4g04130, Tp4g04310, Tp4g05180, Tp4g06200,
Tp4g08160, Tp4g08370, Tp4g08430, Tp4g10720, Tp4g10870, Tp4g11000, Tp4g11270, Tp4g11830, Tp4g12000, Tp4g12750, Tp4g13120, Tp4g13250, Tp4g13350, Tp4g13460, Tp4g14140, Tp4g14320, Tp4g14700, Tp4g14770, Tp4g15280, Tp4g15760, Tp4g15810, Tp4g16580, Tp4g17020, Tp4g17290, Tp4g17570,
Tp4g17720, Tp4g17800, Tp4g17970, Tp4g18000, Tp4g18130, Tp4g18680, Tp4g18820, Tp4g19110, Tp4g19310, Tp4g19410, Tp4g19440, Tp4g19590, Tp4g19790, Tp4g19870, Tp4g20310, Tp4g20380, Tp4g20560, Tp4g20660, Tp4g22220, Tp4g22420, Tp4g22470, Tp4g23590, Tp4g23920, Tp4g24090, Tp4g25910,
Tp4g25990, Tp4g26410, Tp4g27140, Tp4g27750, Tp4g27760, Tp4g27810, Tp4g28080, Tp4g28570, Tp4g28580, Tp4g29080, Tp4g29430, Tp4g29650, Tp5g00210, Tp5g00220, Tp5g00320, Tp5g00390, Tp5g00820, Tp5g01310, Tp5g02190, Tp5g02580, Tp5g02700, Tp5g03070, Tp5g03090, Tp5g03100, Tp5g03320,
Tp5g03370, Tp5g03710, Tp5g04060, Tp5g04080, Tp5g04740, Tp5g05040, Tp5g05060, Tp5g05550, Tp5g05560, Tp5g05650, Tp5g05780, Tp5g06090, Tp5g06300, Tp5g06450, Tp5g06820, Tp5g07730, Tp5g08620, Tp5g08790, Tp5g09870, Tp5g10320, Tp5g10490, Tp5g10520, Tp5g10560, Tp5g10920, Tp5g10940,
Tp5g11130, Tp5g11390, Tp5g12040, Tp5g13010, Tp5g13070, Tp5g13250, Tp5g13390, Tp5g14110, Tp5g14270, Tp5g14320, Tp5g15110, Tp5g15860, Tp5g16000, Tp5g16040, Tp5g16350, Tp5g16470, Tp5g16860, Tp5g16970, Tp5g18460, Tp5g21800, Tp5g22240, Tp5g22260, Tp5g22320, Tp5g22580, Tp5g22600,
Tp5g22660, Tp5g23100, Tp5g23160, Tp5g23190, Tp5g23240, Tp5g23930, Tp5g24620, Tp5g25590, Tp5g25720, Tp5g25750, Tp5g26000, Tp5g26670, Tp5g26790, Tp5g27580, Tp5g28080, Tp5g28490, Tp5g28750, Tp5g28860, Tp5g29490, Tp5g29630, Tp5g29650, Tp5g29900, Tp5g30200, Tp5g30460, Tp5g30540,
Tp5g31280, Tp5g32060, Tp5g32630, Tp5g33350, Tp5g33400, Tp5g33410, Tp5g33670, Tp5g33900, Tp5g34280, Tp5g35070, Tp6g00010, Tp6g00150, Tp6g00530, Tp6g00610, Tp6g01320, Tp6g01900, Tp6g02860, Tp6g03090, Tp6g03110, Tp6g03670, Tp6g03680, Tp6g04380, Tp6g04760, Tp6g04770, Tp6g04940,
Tp6g05290, Tp6g06730, Tp6g06760, Tp6g06840, Tp6g07740, Tp6g08070, Tp6g08460, Tp6g08650, Tp6g10790, Tp6g10880, Tp6g12210, Tp6g12400, Tp6g12410, Tp6g13070, Tp6g13260, Tp6g13830, Tp6g14660, Tp6g15080, Tp6g15180, Tp6g15340, Tp6g15680, Tp6g16570, Tp6g16970, Tp6g17200, Tp6g17340,
Tp6g17940, Tp6g18150, Tp6g18530, Tp6g18860, Tp6g18940, Tp6g18970, Tp6g19070, Tp6g19310, Tp6g19320, Tp6g19480, Tp6g19800, Tp6g20430, Tp6g20840, Tp6g20920, Tp6g21110, Tp6g21280, Tp6g21530, Tp6g21570, Tp6g21770, Tp6g22000, Tp6g22060, Tp6g22160, Tp6g23190, Tp6g23570, Tp6g23950,
Tp6g24120, Tp6g24190, Tp6g24220, Tp6g24230, Tp6g24270, Tp6g24370, Tp6g24920, Tp6g25490, Tp6g25510, Tp6g25780, Tp6g26020, Tp6g26370, Tp6g26820, Tp6g27450, Tp6g27530, Tp6g27600, Tp6g27610, Tp6g27900, Tp6g28570, Tp6g28830, Tp6g28940, Tp6g29070, Tp6g29360, Tp6g29470, Tp6g30310,
Tp6g30530, Tp6g30860, Tp6g30940, Tp6g31440, Tp6g31750, Tp6g32080, Tp6g32220, Tp6g32780, Tp6g32920, Tp6g33210, Tp6g33410, Tp6g33990, Tp6g34070, Tp6g34170, Tp6g34180, Tp6g34720, Tp6g34790, Tp6g34910, Tp6g35020, Tp6g35430, Tp6g35860, Tp6g35940, Tp6g36540, Tp6g36970, Tp6g37980,
Tp6g38720, Tp6g39330, Tp6g39990, Tp6g40220, Tp6g40310, Tp6g40800, Tp7g00130, Tp7g00320, Tp7g01170, Tp7g01370, Tp7g01520, Tp7g01670, Tp7g02080, Tp7g02440, Tp7g02760, Tp7g03860, Tp7g04500, Tp7g05720, Tp7g05920, Tp7g05960, Tp7g07410, Tp7g08370, Tp7g08460, Tp7g10880, Tp7g10980,
Tp7g12340, Tp7g12790, Tp7g12950, Tp7g13820, Tp7g14590, Tp7g15770, Tp7g15810, Tp7g16310, Tp7g16720, Tp7g17280, Tp7g17530, Tp7g17590, Tp7g18250, Tp7g18420, Tp7g18560, Tp7g20060, Tp7g20180, Tp7g20770, Tp7g20940, Tp7g21150, Tp7g21470, Tp7g21520, Tp7g22410, Tp7g22960, Tp7g23300,
Tp7g23590, Tp7g24220, Tp7g24290, Tp7g24420, Tp7g24590, Tp7g24610, Tp7g24850, Tp7g25420, Tp7g25540, Tp7g25630, Tp7g26020, Tp7g27540, Tp7g27740, Tp7g28080, Tp7g28410, Tp7g29410, Tp7g29480, Tp7g29520, Tp7g29540, Tp7g29800, Tp7g30300, Tp7g30930, Tp7g30950, Tp7g31130, Tp7g31180,
Tp7g31600, Tp7g31970, Tp7g32250, Tp7g32440, Tp7g32720, Tp7g32910, Tp7g33000, Tp7g34130, Tp7g34270, Tp7g34730, Tp7g34860, Tp7g35110, Tp7g35190, Tp7g35430, Tp7g35620, Tp7g35870, Tp7g35990, Tp7g36930, Tp7g37010, Tp7g37050, Tp7g37410, Tp7g37440, Tp7g37480

Regulon: Tp6g39570 targets
